Hdip1
Organism: Rattus norvegicus (translated from human by orthology)
Identifier: B2RZC8

Regulation collected from pathway and interaction resources:
- Foxp3 regulates transcription of Hdip1 [HTRIdb; PMID 20554955]
- Binding partners, no direction known: Hdac1 [HINT, IntAct; PMID 23752268, 33961781, 35271311]